urate conversion to allantoin I

Organism: Helianthus annuus
Source: SunflowerCyc enzyme list, placed on PMN pathways by enzyme name (computationally predicted pathway/genome database)

Identifier: PWY-5691
Pathway class: Urate Degradation
Linked pathways: (S)-(+)-allantoin -> Allantoin Degradation
Evidence in the reference record: computational, experimental
References: PMID 1998721

Summary (from the reference record of this pathway):
The purine degradation pathway plays an important role in nitrogen metabolism in most organisms. The final product of de novo purine biosynthesis, IMP, is degraded through sequential enzymatic steps into urate, which contains a high level of nitrogen [PMID 11891236] (see purine nucleotides degradation I (plants)). In most organisms, including some bacteria, plants, and certain animals, urate is metabolized via a common pathway, producing the stereospecific form (S)-(+)-allantoin as the final product [PMID 16317038]. Some organisms that are not able to degrade urate include humans, apes, birds and reptiles [PMID 16462750]. It has previously been thought that allantoin is formed from urate in a single step, catalyzed by sepiapterin reductase. However, it is now established that the process involves three different enzymes [PMID 16462750]. In the first step of the pathway factor-independent urate hydroxylase catalyzes the conversion of urate to 5-hydroxyisourate. 5-hydroxyisourate is relatively unstable, and indeed decomposes in vitro to yield allantoin. However, this spontaneous reaction is unlikely to be physiologically relevant, because spontaneous decomposition yields racemic allantoin, while organisms contain mostly the (S)-(+)-allantoin enantiomer. An enzyme that catalyzes the hydrolysis of the N1-C6 bond of 5-hydroxyisourate, forming 2-oxo-4-hydroxy-4-carboxy-5-ureidoimidazoline, has been discovered and isolated from Glycine max [PMID 10567345]. An enzyme that catalyzes the decarboxylation of 2-oxo-4-hydroxy-4-carboxy-5-ureidoimidazoline to (S)-(+)-allantoin was first discovered in mouse [PMID 16462750] and later purified from Arabidopsis thaliana col[PMID 20167108, 20511299] and Bacillus subtilis [PMID 17567580]. This pathway is part of various metaboilc processes, including both degradative pathways, such as the degradation of purines to glyoxylate and urea or ammonia, and biosynthetic pathways, such as the plant biosynthesis of ureides, which is part of the mechanism used by tropical legumes to trasport the nitrogen fixed by their bacterial symbionts in the root nodules to the rest of the plant (see ureide biosynthesis).

Reaction steps:
1. urate + dioxygen + H2O => (S)-5-hydroxyisourate + hydrogen peroxide (EC 1.7.3.3; URATE-OXIDASE-RXN)
   enzyme: urate hydroxylase, encoded by HanXRQChr02g0053551
2. (S)-5-hydroxyisourate + H2O => (S)-2-oxo-4-hydroxy-4-carboxy-5-ureidoimidazoline + H+ (EC 3.5.2.17; 3.5.2.17-RXN)
   enzyme: 5-hydroxyisourate hydrolase, encoded by HanXRQChr04g0123661
3. H+ + (S)-2-oxo-4-hydroxy-4-carboxy-5-ureidoimidazoline => (S)-(+)-allantoin + CO2 (EC 4.1.1.97; RXN-6201)
   enzyme: 5-hydroxy-2-oxo-4-ureido-2,5-dihydro-1H imidazole-5-carboxylate decarboxylase, encoded by HanXRQChr04g0123661

Genes (2): HanXRQChr02g0053551, HanXRQChr04g0123661
